A KEGG organism pathway
Organism: Photobacterium damselae subsp. damselae (Prokaryotes > Bacteria > other Gammaproteobacteria > Photobacterium)
Derived from the reference map by orthology, which does not show that the pathway is active here.

Interactions and regulation (reference wiring, genes placed by orthology):
- CAY62_03330 [ptsI] activates CAY62_03335 [ptsH] by phosphorylation.
- CAY62_03335 [ptsH] activates the complex of CAY62_03325 [crr] + CAY62_08890 [ptsG], CAY62_04050 [nagE]/CAY62_06160 [nagE], CAY62_03325 [crr], the complex of CAY62_18420 [treB] + CAY62_03325 [crr], the complex of CAY62_18390 [agaV]/CAY62_18600 [agaV] + CAY62_18400 [agaE]/CAY62_18610 [agaE] + CAY62_18395 [agaW]/CAY62_18605 [agaW] + CAY62_18405 [agaF]/CAY62_18615 [agaF], CAY62_18405 [agaF]/CAY62_18615 [agaF] and CAY62_08900 [ptsG] by phosphorylation.
- The complex of CAY62_03325 [crr] + CAY62_08890 [ptsG] is linked to D-Glucose 6-phosphate (relation type not given).
- CAY62_08900 [ptsG] is linked to D-Glucose 6-phosphate (relation type not given).
- CAY62_04050 [nagE]/CAY62_06160 [nagE] is linked to N-Acetyl-D-glucosamine 6-phosphate (relation type not given).
- CAY62_03325 [crr] is linked to Maltose 6'-phosphate/D-Glucose 6-phosphate (relation type not given).
- CAY62_03325 [crr] is linked to Arbutin 6-phosphate/Salicin 6-phosphate/6-Phospho-beta-D-glucosyl-(1,4)-D-glucose (relation type not given).
- CAY62_18405 [agaF]/CAY62_18615 [agaF] is linked to D-Galactosamine 6-phosphate (relation type not given).
- The complex of CAY62_18390 [agaV]/CAY62_18600 [agaV] + CAY62_18400 [agaE]/CAY62_18610 [agaE] + CAY62_18395 [agaW]/CAY62_18605 [agaW] + CAY62_18405 [agaF]/CAY62_18615 [agaF] is linked to N-Acetyl-D-galactosamine 6-phosphate (relation type not given).
- CAY62_03325 [crr] is linked to N-Acetylmuramic acid 6-phosphate (relation type not given).
- The complex of CAY62_18420 [treB] + CAY62_03325 [crr] is linked to alpha,alpha'-Trehalose 6-phosphate (relation type not given).
- CAY62_03330 [ptsI] activates CAY62_07495 [fruB]/CAY62_03335 [ptsH] by phosphorylation.
- CAY62_07495 [fruB]/CAY62_03335 [ptsH] activates CAY62_07485 [fruA]/CAY62_18155 [fruAb] by phosphorylation.
- D-Glucose is linked to the complex of CAY62_03325 [crr] + CAY62_08890 [ptsG] (relation type not given).
- CAY62_07490 [fruK] is linked to beta-D-Fructose 1,6-bisphosphate (relation type not given).
- N-Acetyl-D-glucosamine is linked to CAY62_04050 [nagE]/CAY62_06160 [nagE] (relation type not given).
- Maltose/D-Glucose is linked to CAY62_03325 [crr] (relation type not given).
- D-Glucose/D-Glucoside is linked to CAY62_08900 [ptsG] (relation type not given).
- CAY62_01925 [ptsP] activates CAY62_12515 [ptsO] by phosphorylation.
- CAY62_12515 [ptsO] activates CAY62_12505 [ptsN] by phosphorylation.
- Arbutin/Salicin/Cellobiose is linked to CAY62_03325 [crr] (relation type not given).
- N-Acetyl-D-galactosamine is linked to the complex of CAY62_18390 [agaV]/CAY62_18600 [agaV] + CAY62_18400 [agaE]/CAY62_18610 [agaE] + CAY62_18395 [agaW]/CAY62_18605 [agaW] + CAY62_18405 [agaF]/CAY62_18615 [agaF] (relation type not given).
- D-Galactosamine is linked to CAY62_18405 [agaF]/CAY62_18615 [agaF] (relation type not given).
- Nitrogen is linked to CAY62_12505 [ptsN] (relation type not given).
- alpha,alpha-Trehalose is linked to the complex of CAY62_18420 [treB] + CAY62_03325 [crr] (relation type not given).
- N-Acetylmuramate is linked to CAY62_03325 [crr] (relation type not given).

Genes:
- CAY62_03330: phosphoenolpyruvate--protein phosphotransferase [K08483; EC 2.7.3.9]
- CAY62_03335: HPr family phosphocarrier protein [K02784]
- CAY62_08900: PTS mannose transporter subunit IIB [K20118; EC 2.7.1.199]
- CAY62_03325: PTS glucose transporter subunit IIA [K02777; EC 2.7.1.-]
- CAY62_08890: PTS glucose transporter subunit IIBC [K02779; EC 2.7.1.199]
- CAY62_04050: PTS glucose transporter subunit IIBC [K02804; EC 2.7.1.193]
- CAY62_06160: PTS sugar transporter [K02804; EC 2.7.1.193]
- CAY62_18420: PTS trehalose transporter subunit IIBC [K02819; EC 2.7.1.201]
- CAY62_18405: PTS N-acetylgalactosamine transporter subunit IIA [K02744; EC 2.7.1.-]
- CAY62_18615: PTS mannose transporter subunit IIA [K02744; EC 2.7.1.-]
- CAY62_18390: PTS N-acetylgalactosamine transporter subunit IIB [K02745; EC 2.7.1.-]
- CAY62_18600: PTS N-acetylgalactosamine transporter subunit IIB [K02745; EC 2.7.1.-]
- CAY62_18395: PTS N-acetylgalactosamine transporter subunit IIC [K02746]
- CAY62_18605: PTS N-acetylgalactosamine transporter subunit IIC [K02746]
- CAY62_18400: PTS N-acetylgalactosamine transporter subunit IID [K02747]
- CAY62_18610: PTS N-acetylgalactosamine transporter subunit IID [K02747]
- CAY62_07495: bifunctional PTS fructose transporter subunit IIA/HPr protein [K11183; EC 2.7.1.202]
- CAY62_07485: PTS fructose transporter subunit IIBC [K02770; EC 2.7.1.202]
- CAY62_18155: PTS fructose transporter subunit IIB [K02769; EC 2.7.1.202]
- CAY62_07490: 1-phosphofructokinase [K00882; EC 2.7.1.56]
- CAY62_01925: phosphoenolpyruvate--protein phosphotransferase PtsP [K08484; EC 2.7.3.9]
- CAY62_12515: HPr family phosphocarrier protein [K08485]
- CAY62_12505: PTS IIA-like nitrogen regulatory protein PtsN [K02806; EC 2.7.1.-]

Name of this pathway: Phosphotransferase system (PTS) - Photobacterium damselae subsp. damselae
KEGG pathway pds02060
Class: Environmental Information Processing > Membrane transport

The phosphoenolpyruvate (PEP)-dependent phosphotransferase system (PTS) is a major mechanism used by bacteria for uptake of carbohydrates, particularly hexoses, hexitols, and disaccharides, where the source of energy is from PEP. The PTS consists of two general components, enzyme I (EI) and histidine phosphocarrier protein (HPr), and of membrane-bound sugar specific permeases (enzymes II). Each enzyme II (EII) complex consists of one or two hydrophobic integral membrane domains (domains C and D) and two hydrophilic domains (domains A and B). EII complexes may exist as distinct proteins or as a single multidomain protein. The PTS catalyzes the uptake of carbohydrates and their conversion into their respective phosphoesters during transport. There are four successive phosphoryl transfers in the PTS. Initial autophosphorylation of EI, using PEP as a substrate, is followed by transfer of the phosphoryl group from EI to HPr. EIIA catalyzes the self-phosphoryl transfer from HPr after which the phosphoryl group is transferred to histidine or cysteine residues of EIIB. The sugar is transported through the membrane-bound EIIC and is phosphorylated by the appropriate sugar-specific EIIB.
